Organism: Marchantia polymorpha
Source: MapMan bin assignment (MapMan store resource 538)

Genes assigned to this bin (1):
- mapoly0177s0007

MapMan bin: Solute transport > primary active transport > VHP PPase family > proton-translocating pyrophosphatase (VHP2)
Identifier: 24.1.4.2
Parent bin: Solute transport > primary active transport > VHP PPase family
